EMBL GEMs Legionella tucsonensis ATCC 49180: Sterol Biosynthesis
Organism: Legionella tucsonensis ATCC 49180
3 reactions and 1 gene.
The model file names no subsystems; reactions are grouped by the subsystem or pathway that their identifiers have in BiGG, VMH, KEGG or MetaCyc, so a group may be only a fragment of its pathway.

1. Mevalonate kinase  utp (MEVK4), EC 2.7.1.36
   UTP + R Mevalonate -> H+ + UDP + R 5 Phosphomevalonate  (cytosol)

2. Phosphomevalonate kinase (PMEVK), EC 2.7.4.2
   ATP + R 5 Phosphomevalonate -> ADP + R 5 Diphosphomevalonate  (cytosol)

3. Diphosphomevalonate decarboxylase (DPMVD), EC 4.1.1.33
   ATP + R 5 Diphosphomevalonate -> ADP + CO2 + Isopentenyl diphosphate + Phosphate  (cytosol)
   Genes: WP_058519918.1